Organism: Cyanidiococcus yangmingshanensis. Proteins placed by automatic annotation (unreviewed entries).

Sub-pathway: CTP from UDP
Step 2 of 2: CTP synthase (glutamine hydrolyzing) (EC 6.3.4.2). Genes: F1559_004499 (A0A7J7IP87)
  UTP + L-glutamine + ATP + H2O = CTP + L-glutamate + ADP + phosphate + 2 H(+) [RHEA:26426]

Pathway: CTP biosynthesis via de novo pathway (pyrimidine metabolism) in Cyanidiococcus yangmingshanensis.
